L-tryptophan degradation via kynurenine pathway in Allostigmatella aurantiaca DW4/3-1

Class: Amino-acid degradation. Proteins placed by automatic annotation (unreviewed entries).

Sub-pathway: L-kynurenine from L-tryptophan
Step 1 of 2: tryptophan 2,3-dioxygenase (EC 1.13.11.11). Genes: kynA (STAUR_0311, E3FNP1)
  L-tryptophan + O2 = N-formyl-L-kynurenine [RHEA:24536]
